Thiamine diphosphate biosynthesis in Methanospirillum purgamenti

Class: Cofactor biosynthesis. Proteins placed by automatic annotation (unreviewed entries).

Sub-pathway: 4-methyl-5-(2-phosphoethyl)-thiazole from 5-(2-hydroxyethyl)-4-methylthiazole
Step 1 of 1: hydroxyethylthiazole kinase (EC 2.7.1.50). Genes: thiM (KHC33_15500, A0A8E7AW49)
  5-(2-hydroxyethyl)-4-methylthiazole + ATP = 4-methyl-5-(2-phosphooxyethyl)-thiazole + ADP + H(+) [RHEA:24212]

Sub-pathway: thiamine phosphate from 4-amino-2-methyl-5-diphosphomethylpyrimidine and 4-methyl-5-(2-phosphoethyl)-thiazole
Step 1 of 1: thiamine phosphate synthase (EC 2.5.1.3). Genes: thiE (KHC33_14745, A0A8E7B1A5)
  2-[(2R,5Z)-2-carboxy-4-methylthiazol-5(2H)-ylidene]ethyl phosphate + 4-amino-2-methyl-5-(diphosphooxymethyl)pyrimidine + 2 H(+) = thiamine phosphate + CO2 + diphosphate [RHEA:47844]
  2-(2-carboxy-4-methylthiazol-5-yl)ethyl phosphate + 4-amino-2-methyl-5-(diphosphooxymethyl)pyrimidine + 2 H(+) = thiamine phosphate + CO2 + diphosphate [RHEA:47848]
  4-methyl-5-(2-phosphooxyethyl)-thiazole + 4-amino-2-methyl-5-(diphosphooxymethyl)pyrimidine + H(+) = thiamine phosphate + diphosphate [RHEA:22328]

Sub-pathway: thiamine diphosphate from thiamine phosphate
Step 1 of 1: thiamine-phosphate kinase (EC 2.7.4.16). Genes: thiL (KHC33_03595, A0A8E7B3D1)
  thiamine phosphate + ATP = thiamine diphosphate + ADP [RHEA:15913]

Not placed at a step:
Member: tRNA uracil 4-sulfurtransferase (EC 2.8.1.4). Genes: thiI (KHC33_15335, A0A8E7B1K7), thiI (KHC33_04525, A0A8E7EIJ8)
  [ThiI sulfur-carrier protein]-S-sulfanyl-L-cysteine + a uridine in tRNA + 2 reduced [2Fe-2S]-[ferredoxin] + ATP + H(+) = [ThiI sulfur-carrier protein]-L-cysteine + a 4-thiouridine in tRNA + 2 oxidized [2Fe-2S]-[ferredoxin] + AMP + diphosphate [RHEA:24176]
  [ThiS sulfur-carrier protein]-C-terminal Gly-Gly-AMP + S-sulfanyl-L-cysteinyl-[cysteine desulfurase] + AH2 = [ThiS sulfur-carrier protein]-C-terminal-Gly-aminoethanethioate + L-cysteinyl-[cysteine desulfurase] + A + AMP + 2 H(+) [RHEA:43340]
Member: phosphomethylpyrimidine synthase (EC 4.1.99.17). Genes: thiC (KHC33_05880, A0A8E7B425)
  5-amino-1-(5-phospho-beta-D-ribosyl)imidazole + S-adenosyl-L-methionine = 4-amino-2-methyl-5-(phosphooxymethyl)pyrimidine + CO + 5'-deoxyadenosine + formate + L-methionine + 3 H(+) [RHEA:24840]
Member: sulfide-dependent adenosine diphosphate thiazole synthase (EC 2.4.2.59). Genes: thi4 (KHC33_14740, A0A8E7EJF3)
  hydrogen sulfide + glycine + NAD(+) = ADP-5-ethyl-4-methylthiazole-2-carboxylate + nicotinamide + 3 H2O + H(+) [RHEA:55704]
